Organism: Populus trichocarpa
Source: PlantGSEA

Genes (3):
Potri.013G024000, Potri.005G034600, Potri.005G035300

Set: KEGG_MEVALONATE_KINASE
mevalonate kinase
